Methylglyoxal degradation in Sulfuriferula nivalis

Class: Secondary metabolite metabolism. Proteins placed by automatic annotation (unreviewed entries).

Sub-pathway: (R)-lactate from methylglyoxal
Step 2 of 2: hydroxyacylglutathione hydrolase (EC 3.1.2.6). Genes: gloB (SFSGTM_18400, A0A809S9T1)
  an S-(2-hydroxyacyl)glutathione + H2O = a 2-hydroxy carboxylate + glutathione + H(+) [RHEA:21864]
